Lipid A biosynthesis in Variovorax paradoxus B4

Genome GCF_000463015.1 (Betaproteobacteria); 9 of 9 orthologous groups present.

- LpxA, Acyl-[acyl carrier protein]--UDP-N-acetylglucosamine O-acyltransferase (COG1043; EC 2.3.1.129): VAPA_RS14475 (WP_021007522.1, 262 aa)
  a (3R)-hydroxyacyl-[ACP] + UDP-N-acetyl-alpha-D-glucosamine = a UDP-3-O-[(3R)-3-hydroxyacyl]-N-acetyl-alpha-D-glucosamine + holo-[ACP]
- LpxC, UDP-3-O-acyl-N-acetylglucosamine deacetylase (COG0774; EC 3.5.1.108): VAPA_RS04840 (WP_012746074.1, 307 aa)
  a UDP-3-O-[(3R)-3-hydroxyacyl]-N-acetyl-alpha-D-glucosamine + H2O = a UDP-3-O-[(3R)-3-hydroxyacyl]-alpha-D-glucosamine + acetate
- LpxD, UDP-3-O-[3-hydroxymyristoyl] glucosamine N-acyltransferase (COG1044; EC 2.3.1.191): VAPA_RS14485 (WP_021007524.1, 325 aa)
  a UDP-3-O-[(3R)-3-hydroxyacyl]-alpha-D-glucosamine + a (3R)-hydroxyacyl-[ACP] = a UDP-2-N,3-O-bis[(3R)-3-hydroxyacyl]-alpha-D-glucosamine + holo-[ACP] + H(+)
- LpxB, Lipid A disaccharide synthetase (COG0763; EC 2.4.1.182): VAPA_RS14470 (WP_021007521.1, 382 aa)
  a lipid X + a UDP-2-N,3-O-bis[(3R)-3-hydroxyacyl]-alpha-D-glucosamine = a lipid A disaccharide + UDP + H(+)
- LpxK, Tetraacyldisaccharide-1-P 4'-kinase (Lipid A 4'-kinase) (COG1663; EC 2.7.1.130): VAPA_RS14325 (WP_021007495.1, 346 aa)
  a lipid A disaccharide + ATP = a lipid IVA + ADP + H(+)
- KdsA, 3-deoxy-D-manno-octulosonic acid (KDO) 8-phosphate synthase (COG2877; EC 2.5.1.55): VAPA_RS10185 (WP_021006683.1, 281 aa), VAPA_RS17510 (WP_021008102.1, 285 aa)
  D-arabinose 5-phosphate + phosphoenolpyruvate + H2O = 3-deoxy-alpha-D-manno-2-octulosonate-8-phosphate + phosphate
- KdsB, CMP-2-keto-3-deoxyoctulosonic acid synthetase (COG1212; EC 2.7.7.38): VAPA_RS14335 (WP_021007497.1, 257 aa)
  3-deoxy-alpha-D-manno-oct-2-ulosonate + CTP = CMP-3-deoxy-beta-D-manno-octulosonate + diphosphate
- KdtA, 3-deoxy-D-manno-octulosonic-acid transferase (COG1519; EC 2.4.99.12;EC 2.4.99.13): VAPA_RS19000 (WP_021008387.1, 458 aa)
  a lipid IVA + CMP-3-deoxy-beta-D-manno-octulosonate = an alpha-Kdo-(2->6)-lipid IVA + CMP + H(+); an alpha-Kdo-(2->6)-lipid IVA + CMP-3-deoxy-beta-D-manno-octulosonate = an alpha-Kdo-(2->4)-alpha-Kdo-(2->6)-lipid IVA + CMP + H(+)
- LpxP, Palmitoleoyl-ACP: Kdo2-lipid-IV acyltransferase (COG1560; EC 2.3.1.242): VAPA_RS05855 (WP_021005846.1, 298 aa), VAPA_RS05860 (WP_021005847.1, 294 aa)
  (9Z)-hexadecenoyl-[ACP] + alpha-Kdo-(2->4)-alpha-Kdo-(2->6)-lipid IVA (E. coli) = (9Z)-hexadecenoyl-(Kdo)2-lipid IVA (E. coli) + holo-[ACP]
